Organism: Streptomyces radiopugnans. Proteins placed by automatic annotation (unreviewed entries).

Member: anhydro-N-acetylmuramic acid kinase (EC 2.7.1.170). Genes: anmK (SAMN05216481_102340, A0A1H9BF13)
  1,6-anhydro-N-acetyl-beta-muramate + ATP + H2O = N-acetyl-D-muramate 6-phosphate + ADP + H(+) [RHEA:24952]

Pathway: peptidoglycan recycling (cell wall biogenesis) in Streptomyces radiopugnans.
